Pathway: Nicotinate and nicotinamide metabolism - Halomonas campaniensis
KEGG pathway hcs00760
Organism: Halomonas campaniensis (Prokaryotes > Bacteria > other Gammaproteobacteria > Halomonas)
Projected from a reference pathway through KEGG orthologs, so not all of it need apply to this organism.
Class: Metabolism > Metabolism of cofactors and vitamins

NAD biosynthesis, aspartate => quinolinate => NAD (module M00115, complete in this genome):
(1) L-Aspartate => Iminoaspartate. L-Aspartate + Oxygen <=> Iminoaspartate + Hydrogen peroxide (R00481, EC 1.4.3.16). Catalysed by L-aspartate oxidase: FF32_12150.
(2) Iminoaspartate => Quinolinate. Quinolinate + 2 H2O + Orthophosphate <=> Iminoaspartate + Glycerone phosphate (R04292, EC 2.5.1.72). Catalysed by quinolinate synthase: FF32_02425.
(3) Quinolinate => Nicotinate D-ribonucleotide. Nicotinate D-ribonucleotide + Diphosphate + CO2 <=> Quinolinate + 5-Phospho-alpha-D-ribose 1-diphosphate (R03348, EC 2.4.2.19). Catalysed by nicotinate-nucleotide pyrophosphorylase (carboxylating): FF32_02300.
(4) Nicotinate D-ribonucleotide <=> Deamino-NAD+. ATP + Nicotinate D-ribonucleotide <=> Diphosphate + Deamino-NAD+ (R03005, EC 2.7.7.1, 2.7.7.18). Catalysed by nicotinate-nucleotide adenylyltransferase: FF32_13630; bifunctional NMN adenylyltransferase/nudix hydrolase: FF32_15355.
(5) Deamino-NAD+ => NAD+. ATP + Deamino-NAD+ + L-Glutamine + H2O <=> AMP + Diphosphate + NAD+ + L-Glutamate (R00257, EC 6.3.5.1). Catalysed by NAD+ synthase (glutamine-hydrolysing): FF32_03065.

Further reactions:
Succinate semialdehyde => Succinate. Succinate semialdehyde + NAD+ + H2O <=> Succinate + NADH + H+ (R00713, EC 1.2.1.16). Catalysed by succinate-semialdehyde dehydrogenase / glutarate-semialdehyde dehydrogenase: FF32_01110, gabD (FF32_03730), gabD (FF32_16185), gabD (FF32_18185).
Succinate semialdehyde => Succinate. Succinate semialdehyde + NADP+ + H2O <=> Succinate + NADPH + H+ (R00714, EC 1.2.1.16, 1.2.1.79). Catalysed by succinate-semialdehyde dehydrogenase / glutarate-semialdehyde dehydrogenase: FF32_01110, gabD.
Nicotinate D-ribonucleotide <=> Nicotinate. Nicotinate D-ribonucleotide + Diphosphate + ADP + Orthophosphate <=> Nicotinate + 5-Phospho-alpha-D-ribose 1-diphosphate + ATP + H2O + H+ (R01724, EC 6.3.4.21). Catalysed by nicotinate phosphoribosyltransferase: FF32_00495.
Nicotinate D-ribonucleotide => Nicotinate D-ribonucleoside. Nicotinate D-ribonucleotide + H2O <=> Nicotinate D-ribonucleoside + Orthophosphate (R03346, EC 3.1.3.5). Catalysed by 5'-nucleotidase: FF32_13280; 5'/3'-nucleotidase: FF32_01615.
Nicotinate D-ribonucleoside <=> Nicotinate. Nicotinate D-ribonucleoside + Orthophosphate <=> Nicotinate + alpha-D-Ribose 1-phosphate + H+ (R02295, EC 2.4.2.1). Catalysed by purine-nucleoside phosphorylase: deoD (FF32_10575).
Deamino-NAD+ => Nicotinate D-ribonucleotide. Deamino-NAD+ + H2O <=> AMP + Nicotinate D-ribonucleotide (R03004, EC 3.6.1.22, 3.6.1.9). Catalysed by NAD+ diphosphatase: FF32_14720; nucleoside triphosphate diphosphatase: FF32_17030.
NAD+ => Nicotinamide D-ribonucleotide. NAD+ + H2O <=> AMP + Nicotinamide D-ribonucleotide (R00103, EC 3.6.1.22, 3.6.1.9). Catalysed by NAD+ diphosphatase: FF32_14720; nucleoside triphosphate diphosphatase: FF32_17030.
Nicotinamide D-ribonucleotide <=> NAD+. ATP + Nicotinamide D-ribonucleotide <=> Diphosphate + NAD+ (R00137, EC 2.7.7.1, 2.7.7.18). Catalysed by nicotinate-nucleotide adenylyltransferase: FF32_13630; bifunctional NMN adenylyltransferase/nudix hydrolase: FF32_15355.
NAD+ => NADP+. ATP + NAD+ <=> ADP + NADP+ (R00104, EC 2.7.1.23). Catalysed by NAD+ kinase: ppnK (FF32_12650).
NAD+ <=> NADP+. NADPH + NAD+ <=> NADP+ + NADH (R00112, EC 1.6.1.1). Catalysed by NAD(P) transhydrogenase: FF32_13770.
NAD+ => Nicotinamide. NAD+ + Histone N6-acetyl-L-lysine + H2O <=> Nicotinamide + Histone-L-lysine + O-Acetyl-ADP-ribose + H+ (R10633, EC 2.3.1.286). Catalysed by NAD-dependent protein deacetylase/lipoamidase: FF32_09175.
NAD+ => Nicotinamide. NAD+ + Protein N6-acetyl-L-lysine + H2O <=> Nicotinamide + Protein lysine + O-Acetyl-ADP-ribose + H+ (R10634, EC 2.3.1.286). Catalysed by NAD-dependent protein deacetylase/lipoamidase: FF32_09175.
NAD+ <=> NADP+. NADPH + NAD+ + H+ <=> NADP+ + NADH + H+ (R13176, EC 7.1.1.1). Catalysed by proton-translocating NAD(P)+ transhydrogenase subunit alpha: FF32_04090; proton-translocating NAD(P)+ transhydrogenase subunit beta: pntB (FF32_04085).
Nicotinamide D-ribonucleotide => Nicotinate D-ribonucleotide. Nicotinamide D-ribonucleotide + H2O <=> Nicotinate D-ribonucleotide + Ammonia (R02322, EC 3.5.1.42). Catalysed by nicotinamide-nucleotide amidase: FF32_09695.
Nicotinamide D-ribonucleotide => Nicotinamide-beta-riboside. Nicotinamide D-ribonucleotide + H2O <=> Nicotinamide-beta-riboside + Orthophosphate (R02323, EC 3.1.3.5). Catalysed by 5'-nucleotidase: FF32_13280; 5'/3'-nucleotidase: FF32_01615.
Nicotinamide-beta-riboside <=> Nicotinamide. Nicotinamide-beta-riboside + Orthophosphate <=> Nicotinamide + alpha-D-Ribose 1-phosphate (R02294, EC 2.4.2.1). Catalysed by purine-nucleoside phosphorylase: deoD.

Modules complete in this genome:
NAD biosynthesis, aspartate => quinolinate => NAD (M00115)
